# Rps19
Organism: Mus musculus (translated from human by orthology)
Evidence: text mining, prediction, high-throughput screens or automatic expansion of pathway diagrams; not curated as such by hand
Identifier: Q9CZX8
Protein name: Small ribosomal subunit protein eS19

Text-mined or predicted regulation:
1. E2f4 (Transcription factor E2F4) regulates transcription of Rps19 [HTRIdb, PAZAR, DoRothEA confidence D; PMID 17531812]
2. Transcription factors without a cited paper, each regulates transcription of Rps19: Brca1, Egr1, Elf1, Nr3c1 [ENCODE-proximal]; Ctcf, Foxp1, Hnf4a, Spi1, Stat1, Tfap2c, Vdr [PAZAR, DoRothEA confidence D]; Elf5, Six5, Smad5, Zbtb16, Zfx [ReMap, DoRothEA confidence D]; Elk1 [HOCOMOCO, ReMap, DoRothEA confidence C]; Ets1 [ENCODE-proximal, PAZAR, DoRothEA confidence D]; Tp53 [PAZAR, ReMap, DoRothEA confidence B]; Zbtb33 [ENCODE-proximal, ReMap, DoRothEA confidence D]